A KEGG organism pathway
Organism: Candidatus Borrelia tachyglossi Bc-F10-1268
Derived from the reference map by orthology, which does not show that the pathway is active here.
Only part of this genome's gene assignments is listed here.

Reactions
- L-Methionine => S-Adenosyl-L-methionine. Orthophosphate + Diphosphate + S-Adenosyl-L-methionine <=> ATP + L-Methionine + H2O (R00177, EC 2.5.1.6). Catalysed by S-adenosylmethionine synthetase: metK (CR532_01915).

The pathway described above: Cysteine and methionine metabolism - Candidatus Borrelia tachyglossi Bc-F10-1268
KEGG pathway btac00270
Class: Metabolism > Amino acid metabolism
